Vesicle trafficking > retrograde trafficking > Coat protein I (COPI) coatomer machinery
Cucumis sativus, MapMan bin assignment (MapMan store resource 536)

Identifier: 22.2.1
Parent bin: Vesicle trafficking > retrograde trafficking
Child terms with annotated genes: Vesicle trafficking > retrograde trafficking > Coat protein I (COPI) coatomer machinery > coat protein complex (14); Vesicle trafficking > retrograde trafficking > Coat protein I (COPI) coatomer machinery > coat protein recruiting (26)

Vesicle trafficking > retrograde trafficking > Coat protein I (COPI) coatomer machinery > coat protein complex (14):
- csav3_1g032700
- csav3_2g014650
- csav3_2g015140
- csav3_2g015150
- csav3_3g026240
- csav3_3g031230
- csav3_3g034710
- csav3_6g049970
- csav3_6g051450
- csav3_6g052670
- csav3_7g000230
- csav3_7g023500
- csav3_7g033100
- csav3_ung227880

Vesicle trafficking > retrograde trafficking > Coat protein I (COPI) coatomer machinery > coat protein recruiting (26):
csav3_1g007430, csav3_1g037330, csav3_2g002330, csav3_2g008090, csav3_2g024640, csav3_3g001690, csav3_3g009610, csav3_3g010020, csav3_3g012770, csav3_3g031710, csav3_3g035010, csav3_3g039660, csav3_3g042540, csav3_3g042580, csav3_3g044370, csav3_3g049140, csav3_4g002260, csav3_5g005360, csav3_5g008330, csav3_5g015210, csav3_5g027290, csav3_5g031510, csav3_6g043530, csav3_6g052350, csav3_7g002160,
csav3_7g030260
